Organism: Methylosinus sporium. Proteins placed by automatic annotation (unreviewed entries).

Other members. Genes: C5689_06900 (A0A2U1ST36)

Pathway: purine nucleoside salvage (purine metabolism) in Methylosinus sporium.
